Pyridoxal 5'-phosphate biosynthesis in Emergomyces africanus

Class: Cofactor biosynthesis. Proteins placed by automatic annotation (unreviewed entries).

Member: pyridoxal 5'-phosphate synthase (glutamine hydrolyzing) (EC 4.3.3.6). Genes: ACJ72_08848 (A0A1B7NJ11)
  aldehydo-D-ribose 5-phosphate + D-glyceraldehyde 3-phosphate + L-glutamine = pyridoxal 5'-phosphate + L-glutamate + phosphate + 3 H2O + H(+) [RHEA:31507]
